A KEGG organism pathway
Organism: Carlito syrichta (Philippine tarsier) (Eukaryotes > Animals > Mammals > Primates)
The steps and any description are KEGG's general ones. This genome's genes are matched to them by orthology.

Interactions and regulation (reference wiring, genes placed by orthology)
* Calcitriol binds VDR.
* VDR induces expression of SLC34A2/103251098 [SLC34A], TRPV6, S100G, ATP2B3 group (ATP2B3, ATP2B1, ATP2B2, ATP2B4) and SLC8A1/103253083 [SLC8A]/103254394 [SLC8A].
* Calcium cation binds S100G.
* S100G dissociates from Calcium cation.
* Copper binds MT1HL1 group (MT1HL1, 103253161 [MT1_2], 103253162 [MT1_2], 103253163 [MT1_2], 103253164 [MT1_2], 103253165 [MT1_2], 103253166 [MT1_2], 103253167 [MT1_2], 103253726 [MT1_2], 103256106 [MT1_2], 103256212 [MT1_2], 103256213 [MT1_2], 103256215 [MT1_2], 103256216 [MT1_2], 103270318 [MT1_2], 103274009 [MT1_2], 110594993 [MT1_2], 110594994 [MT1_2]).
* MT1HL1 group binds Zinc cation.
* SLC40A1 binds HEPH/HEPHL1.
* Fe3+ binds 103259909 [TF]/103261006 [TF].
* Copper binds 103263051 [ATOX1].

Genes
* HMOX1 (103251005): heme oxygenase 1 [K00510; EC 1.14.14.18]
* 103269272: ferritin heavy chain [K00522; EC 1.16.3.1]
* 103269926: ferritin heavy chain [K00522; EC 1.16.3.1]
* 103272940: ferritin heavy chain [K00522; EC 1.16.3.1]
* FXYD2 (103255684): sodium/potassium-transporting ATPase subunit gamma [K01538]
* ATP1A4 (103261101): sodium/potassium-transporting ATPase subunit alpha-4 [K01539; EC 7.2.2.13]
* 103261102: sodium/potassium-transporting ATPase subunit alpha-2 isoform X1 [K01539; EC 7.2.2.13]
* ATP1A3 (103269847): sodium/potassium-transporting ATPase subunit alpha-3 [K01539; EC 7.2.2.13]
* ATP1A1 (103276099): sodium/potassium-transporting ATPase subunit alpha-1 [K01539; EC 7.2.2.13]
* ATP1B2 (103264638): sodium/potassium-transporting ATPase subunit beta-2 isoform X2 [K01540]
* ATP1B1 (103272428): sodium/potassium-transporting ATPase subunit beta-1 isoform X1 [K01540]
* ATP1B4 (103275208): protein ATP1B4 isoform X1 [K01540]
* TRPV6 (103270215): transient receptor potential cation channel subfamily V member 6 [K04975]
* TRPM6 (103276918): transient receptor potential cation channel subfamily M member 6 [K04981; EC 2.7.11.1]
* TRPM7 (103274326): transient receptor potential cation channel subfamily M member 7 isoform X1 [K04982; EC 2.7.11.1]
* CLCN2 (103265074): chloride channel 2 [K05011]
* SLC6A19 (103263031): sodium-dependent neutral amino acid transporter B(0)AT1 [K05334]
* 103253083: sodium/calcium exchanger 3-like [K05849]
* 103254394: LOW QUALITY PROTEIN: sodium/calcium exchanger 3-like [K05849]
* SLC8A1 (103273824): sodium/calcium exchanger 1 [K05849]
* ATP2B3 (103251041): plasma membrane calcium-transporting ATPase 3 isoform X1 [K05850; EC 7.2.2.10]
* ATP2B1 (103255174): plasma membrane calcium-transporting ATPase 1 isoform X1 [K05850; EC 7.2.2.10]
* ATP2B2 (103262034): plasma membrane calcium-transporting ATPase 2 isoform X2 [K05850; EC 7.2.2.10]
* ATP2B4 (103266445): plasma membrane calcium-transporting ATPase 4 [K05850; EC 7.2.2.10]
* 103263051: copper chaperone [K07213]
* 103272937: cytochrome b reductase 1 isoform X1 [K08370; EC 7.2.1.3]
* VDR (103269602): vitamin D3 receptor [K08539]
* SLC9A3 (103275428): sodium/hydrogen exchanger 3 [K12040]
* FTL (103256232): ferritin light chain isoform X1 [K13625]
* SLC26A3 (103254412): solute carrier family 26 (chloride anion exchanger), member 3 [K14078]
* SLC5A1 (103263883): sodium/glucose cotransporter 1 isoform X1 [K14158]
* SLC46A1 (103269132): MFS transporter, PCFT/HCP family, solute carrier family 46 (folate transporter), member 1 [K14613]
* 103251098: sodium-dependent phosphate transport protein 2A [K14683]
* SLC34A2 (103253492): sodium-dependent phosphate transport protein 2B [K14683]
* SLC40A1 (103264972): solute carrier family 40 (iron-regulated transporter), member 1 [K14685]
* SLC31A1 (103259675): solute carrier family 31 (copper transporter), member 1 [K14686]
* SLC30A1 (103252214): solute carrier family 30 (zinc transporter), member 1 [K14688]
* SLC26A6 (103270629): solute carrier family 26 member 6 [K14704]
* SLC26A9 (103266394): solute carrier family 26 member 9 [K14706]
* SLC39A4 (103272494): zinc transporter ZIP4 [K14710]
* S100G (103263080): protein S100-G [K14734]
* HEPH (103250729): hephaestin isoform X1 [K14735; EC 1.16.3.1]
* HEPHL1 (103262953): hephaestin-like protein 1 [K14735; EC 1.16.3.1]
* 103259909: LOW QUALITY PROTEIN: serotransferrin-like [K14736]
* 103261006: inhibitor of carbonic anhydrase-like [K14736]
* STEAP1 (103258801): metalloreductase STEAP1 [K14737; EC 1.16.1.-]
* STEAP2 (103258802): metalloreductase STEAP2 [K14738; EC 1.16.1.-]
* 103253161: metallothionein-2 [K14739]
* 103253162: metallothionein-2-like [K14739]
* 103253163: metallothionein-2-like [K14739]
* 103253164: metallothionein-2-like [K14739]
* 103253165: metallothionein-2-like [K14739]
* 103253166: metallothionein-2 [K14739]
* 103253167: metallothionein-2-like [K14739]
* 103253726: metallothionein-I, hippocampal-like [K14739]
* 103256106: metallothionein-2-like [K14739]
* 103256212: metallothionein-2-like [K14739]
* 103256213: metallothionein-2-like [K14739]
* 103256215: metallothionein-1-like [K14739]
* 103256216: metallothionein-I, hippocampal-like [K14739]
* MT1HL1 (103261465): metallothionein 1H-like protein 1 [K14739]
* 103270318: metallothionein-I, hippocampal-like [K14739]
* 103274009: metallothionein-1L-like [K14739]
* 110594993: metallothionein-2E-like [K14739]
* 110594994: metallothionein-2-like [K14739]
* ATP7A (103274381): copper-transporting ATPase 1 isoform X1 [K17686; EC 7.2.2.8]
* ATP7B (103274875): copper-transporting ATPase 2 isoform X1 [K17686; EC 7.2.2.8]
* SLC11A2 (103276689): natural resistance-associated macrophage protein 2 isoform X2 [K21398]
* HMOX2 (103260373): heme oxygenase 2 [K21418; EC 1.14.14.18]

The pathway described above: Mineral absorption - Carlito syrichta (Philippine tarsier)
KEGG pathway csyr04978
Class: Organismal Systems > Digestive system

Minerals are one of the five fundamental groups of nutrients needed to sustain life. Of the minerals, calcium plays innumerable roles in our bodies, serving as a main component of bone as well as an intracellular messenger in muscle contraction/relaxation, neural networks, the immune system, and endocrine/exocrine cells. Iron, copper, and other metals are required for redox reactions (as cofactors) and for oxygen transport and binding (in hemoglobin and myoglobin). Many enzymes require specific metal atoms to complete their catalytic functions. Animal tissues need moderate quantities of some elements (Ca, P, K, Na, Mg, S, and Cl) and trace amounts of others (Mn, Fe, I, Co, Cr, Cu, Zn, and Se). The minerals are absorbed by either passive or active transport systems through the intestinal mucosa, often using specialized transport proteins, such as ferritin for Fe3+ and vitamin D-induced protein for calcium.
